Citrate cycle (TCA cycle) - Rhodococcus antarcticus
KEGG pathway rant00020
Organism: Rhodococcus antarcticus (Prokaryotes > Bacteria > Actinomycetota > Rhodococcus)
Genes are placed on KEGG's reference pathway by orthology. The organism may not use every step.
Class: Metabolism > Carbohydrate metabolism

The citrate cycle (TCA cycle, Krebs cycle) is an important aerobic pathway for the final steps of the oxidation of carbohydrates and fatty acids. The cycle starts with acetyl-CoA, the activated form of acetate, derived from glycolysis and pyruvate oxidation for carbohydrates and from beta oxidation of fatty acids. The two-carbon acetyl group in acetyl-CoA is transferred to the four-carbon compound of oxaloacetate to form the six-carbon compound of citrate. In a series of reactions two carbons in citrate are oxidized to CO2 and the reaction pathway supplies NADH for use in the oxidative phosphorylation and other metabolic processes. The pathway also supplies important precursor metabolites including 2-oxoglutarate. At the end of the cycle the remaining four-carbon part is transformed back to oxaloacetate. According to the genome sequence data, many organisms seem to lack genes for the full cycle, but contain genes for specific segments.

Citrate cycle (TCA cycle, Krebs cycle) (module M00009, complete in this genome)
(1) Acetyl-CoA + Oxaloacetate <=> Citrate. Citrate + CoA <=> Acetyl-CoA + H2O + Oxaloacetate (R00351, EC 2.3.3.1). Catalysed by citrate synthase: RHODO2019_13910, RHODO2019_13945.
(2) Citrate <=> Isocitrate. Citrate <=> cis-Aconitate + H2O (R01325, EC 4.2.1.3). Catalysed by aconitate hydratase: RHODO2019_05895, RHODO2019_07245. Then: Isocitrate <=> cis-Aconitate + H2O (R01900, EC 4.2.1.3). Catalysed by aconitate hydratase: RHODO2019_05895, RHODO2019_07245. Alternatively: Citrate <=> Isocitrate (R01324, EC 4.2.1.3). Catalysed by aconitate hydratase: RHODO2019_05895, RHODO2019_07245.
(3) Isocitrate => 2-Oxoglutarate. Isocitrate + NADP+ <=> Oxalosuccinate + NADPH + H+ (R01899, EC 1.1.1.42). Catalysed by isocitrate dehydrogenase: RHODO2019_02750. Then: Oxalosuccinate <=> 2-Oxoglutarate + CO2 (R00268, EC 1.1.1.42). Catalysed by isocitrate dehydrogenase: RHODO2019_02750. Alternatively: Isocitrate + NADP+ <=> 2-Oxoglutarate + CO2 + NADPH + H+ (R00267, EC 1.1.1.42). Catalysed by isocitrate dehydrogenase: RHODO2019_02750.
(4) 2-Oxoglutarate + Enzyme N6-(lipoyl)lysine => [Dihydrolipoyllysine-residue succinyltransferase] S-succinyldihydrolipoyllysine. 2-Oxoglutarate + Thiamin diphosphate <=> 3-Carboxy-1-hydroxypropyl-ThPP + CO2 (R00621, EC 1.2.4.2). Catalysed by multifunctional 2-oxoglutarate metabolism enzyme: RHODO2019_03735. Then: 3-Carboxy-1-hydroxypropyl-ThPP + Enzyme N6-(lipoyl)lysine <=> [Dihydrolipoyllysine-residue succinyltransferase] S-succinyldihydrolipoyllysine + Thiamin diphosphate (R03316, EC 1.2.4.2). Catalysed by multifunctional 2-oxoglutarate metabolism enzyme: RHODO2019_03735. Alternatively: 2-Oxoglutarate + Enzyme N6-(lipoyl)lysine <=> [Dihydrolipoyllysine-residue succinyltransferase] S-succinyldihydrolipoyllysine + CO2 (R01700, EC 1.2.4.2). Catalysed by multifunctional 2-oxoglutarate metabolism enzyme: RHODO2019_03735.
(5) [Dihydrolipoyllysine-residue succinyltransferase] S-succinyldihydrolipoyllysine <=> Succinyl-CoA + Enzyme N6-(dihydrolipoyl)lysine. Succinyl-CoA + Enzyme N6-(dihydrolipoyl)lysine <=> CoA + [Dihydrolipoyllysine-residue succinyltransferase] S-succinyldihydrolipoyllysine (R02570, EC 2.3.1.61). Catalysed by multifunctional 2-oxoglutarate metabolism enzyme: RHODO2019_03735.
(6) Enzyme N6-(dihydrolipoyl)lysine <=> Enzyme N6-(lipoyl)lysine. Enzyme N6-(dihydrolipoyl)lysine + NAD+ <=> Enzyme N6-(lipoyl)lysine + NADH + H+ (R07618, EC 1.8.1.4). Catalysed by dihydrolipoyl dehydrogenase: lpdA (RHODO2019_10195).
- Alternative to steps 4-5: 2-Oxoglutarate <=> Succinyl-CoA. 2 Reduced ferredoxin + Succinyl-CoA + CO2 + 2 H+ <=> 2 Oxidized ferredoxin + 2-Oxoglutarate + CoA (R01197, EC 1.2.7.11, 1.2.7.3). Catalysed by 2-oxoglutarate/2-oxoacid ferredoxin oxidoreductase subunit alpha: RHODO2019_02040; 2-oxoglutarate/2-oxoacid ferredoxin oxidoreductase subunit beta: RHODO2019_02035.
(7) Succinyl-CoA <=> Succinate. ATP + Succinate + CoA <=> ADP + Orthophosphate + Succinyl-CoA (R00405, EC 6.2.1.5). Catalysed by succinyl-CoA synthetase alpha subunit: sucD (RHODO2019_02660); succinyl-CoA synthetase beta subunit: sucC (RHODO2019_02655).
(8) Succinate <=> Fumarate. Quinone + Succinate <=> Hydroquinone + Fumarate (R02164, EC 1.3.5.1). Catalysed by succinate dehydrogenase flavoprotein subunit: sdhA (RHODO2019_02785), RHODO2019_05905; succinate dehydrogenase iron-sulfur subunit: RHODO2019_02780, RHODO2019_05910; succinate dehydrogenase cytochrome b subunit: sdhC (RHODO2019_02795), RHODO2019_05900; succinate dehydrogenase membrane anchor subunit: RHODO2019_02790.
(9) Fumarate <=> (S)-Malate. (S)-Malate <=> Fumarate + H2O (R01082, EC 4.2.1.2). Catalysed by fumarate hydratase, class II: RHODO2019_12740.
(10) (S)-Malate => Oxaloacetate. (S)-Malate + NAD+ <=> Oxaloacetate + NADH + H+ (R00342, EC 1.1.1.37). Catalysed by malate dehydrogenase: RHODO2019_02745. Alternatively: (S)-Malate + Quinone <=> Oxaloacetate + Hydroquinone (R00361, EC 1.1.5.4). Catalysed by malate dehydrogenase (quinone): RHODO2019_16550.

Pyruvate oxidation, pyruvate => acetyl-CoA (module M00307, complete in this genome)
(1) Pyruvate + Thiamin diphosphate => 2-(alpha-Hydroxyethyl)thiamine diphosphate. Pyruvate + Thiamin diphosphate <=> 2-(alpha-Hydroxyethyl)thiamine diphosphate + CO2 (R00014, EC 1.2.4.1). Catalysed by pyruvate dehydrogenase E1 component: aceE (RHODO2019_10645), RHODO2019_11710.
(2) 2-(alpha-Hydroxyethyl)thiamine diphosphate + Enzyme N6-(lipoyl)lysine <=> [Dihydrolipoyllysine-residue acetyltransferase] S-acetyldihydrolipoyllysine + Thiamin diphosphate (R03270, EC 1.2.4.1). Catalysed by pyruvate dehydrogenase E1 component: aceE, RHODO2019_11710.
(3) [Dihydrolipoyllysine-residue acetyltransferase] S-acetyldihydrolipoyllysine <=> Acetyl-CoA + Enzyme N6-(dihydrolipoyl)lysine. Acetyl-CoA + Enzyme N6-(dihydrolipoyl)lysine <=> CoA + [Dihydrolipoyllysine-residue acetyltransferase] S-acetyldihydrolipoyllysine (R02569, EC 2.3.1.12). Catalysed by pyruvate dehydrogenase E2 component (dihydrolipoyllysine-residue acetyltransferase): sucB (RHODO2019_10200).
- Alternative to steps 1-3: Pyruvate => Acetyl-CoA. Pyruvate + CoA + NAD+ <=> Acetyl-CoA + CO2 + NADH + H+ (R00209, EC 1.2.1.104). Catalysed by pyruvate dehydrogenase E1 component: aceE, RHODO2019_11710; dihydrolipoyl dehydrogenase: lpdA; pyruvate dehydrogenase E2 component (dihydrolipoyllysine-residue acetyltransferase): sucB. Alternatively: 2 Reduced ferredoxin + Acetyl-CoA + CO2 + 2 H+ <=> 2 Oxidized ferredoxin + Pyruvate + CoA (R01196, EC 1.2.7.11). Catalysed by 2-oxoglutarate/2-oxoacid ferredoxin oxidoreductase subunit alpha: RHODO2019_02040; 2-oxoglutarate/2-oxoacid ferredoxin oxidoreductase subunit beta: RHODO2019_02035.
(4) Enzyme N6-(dihydrolipoyl)lysine <=> Enzyme N6-(lipoyl)lysine. Reaction R07618 (lpdA), as in step 6 of module M00009.

Further reactions
- Oxaloacetate => Phosphoenolpyruvate. GTP + Oxaloacetate <=> GDP + Phosphoenolpyruvate + CO2 (R00431, EC 4.1.1.32). Catalysed by phosphoenolpyruvate carboxykinase (GTP): RHODO2019_08470, RHODO2019_17335.
- Oxaloacetate => Phosphoenolpyruvate. ITP + Oxaloacetate <=> IDP + Phosphoenolpyruvate + CO2 (R00726, EC 4.1.1.32). Catalysed by phosphoenolpyruvate carboxykinase (GTP): RHODO2019_08470, RHODO2019_17335.

Compounds on the reference map, across all species
Pyruvate; Acetyl-CoA; 2-Oxoglutarate; Oxaloacetate; Succinate; Thiamin diphosphate; Phosphoenolpyruvate; Succinyl-CoA; Fumarate; (S)-Malate; Citrate; Isocitrate; cis-Aconitate; 2-(alpha-Hydroxyethyl)thiamine diphosphate; Oxalosuccinate; 3-Carboxy-1-hydroxypropyl-ThPP; Enzyme N6-(lipoyl)lysine; Enzyme N6-(dihydrolipoyl)lysine; [Dihydrolipoyllysine-residue succinyltransferase] S-succinyldihydrolipoyllysine; [Dihydrolipoyllysine-residue acetyltransferase] S-acetyldihydrolipoyllysine

Modules complete in this genome
- Citrate cycle, first carbon oxidation, oxaloacetate => 2-oxoglutarate (M00010)
- Citrate cycle, second carbon oxidation, 2-oxoglutarate => oxaloacetate (M00011)
- Gluconeogenesis, oxaloacetate => fructose-6P (M00003)
- Citrate cycle (TCA cycle, Krebs cycle) (M00009)
- Pyruvate oxidation, pyruvate => acetyl-CoA (M00307)

Related pathways
- Glycolysis / Gluconeogenesis; Ascorbate and aldarate metabolism; Fatty acid biosynthesis; Fatty acid degradation; Oxidative phosphorylation; Arginine biosynthesis; Alanine, aspartate and glutamate metabolism; Valine, leucine and isoleucine degradation; Tyrosine metabolism; D-Amino acid metabolism; Glyoxylate and dicarboxylate metabolism
